Urate degradation in Sulfitobacter alexandrii

Class: Purine metabolism. Proteins placed by automatic annotation (unreviewed entries).

Other members. Genes: BOO69_16345 (A0A1J0WKV7)
